Benzoate degradation - Barnesiella viscericola
KEGG pathway bvs00362
Organism: Barnesiella viscericola (Prokaryotes > Bacteria > Bacteroidota > Barnesiella)
Genes are placed on KEGG's reference pathway by orthology. The organism may not use every step.
Only part of this genome's gene assignments is listed here.
Class: Metabolism > Xenobiotics biodegradation and metabolism

Reactions:
* 2-Carboxy-2,5-dihydro-5-oxofuran-2-acetate <=> 2-Oxo-2,3-dihydrofuran-5-acetate. 2-Carboxy-2,5-dihydro-5-oxofuran-2-acetate <=> 2-Oxo-2,3-dihydrofuran-5-acetate + CO2 (R03470, EC 4.1.1.44). Catalysed by 4-carboxymuconolactone decarboxylase: BARVI_10245.
* Glutaconyl-1-CoA => Crotonoyl-CoA. Glutaconyl-1-CoA <=> Crotonoyl-CoA + CO2 (R03028, EC 1.3.8.6, 7.2.4.5). Catalysed by carboxybiotin decarboxylase: BARVI_04500; glutaconyl-CoA/methylmalonyl-CoA decarboxylase subunit gamma: BARVI_04505.
